Organism: Aquimixticola soesokkakensis. Proteins placed by automatic annotation (unreviewed entries).

Member: acyl phosphate:glycerol-3-phosphate acyltransferase (EC 2.3.1.275). Genes: plsY (AQS8620_00582, A0A1Y5RPG5)
  an acyl phosphate + sn-glycerol 3-phosphate = a 1-acyl-sn-glycero-3-phosphate + phosphate [RHEA:34075]
Member: phosphate acyltransferase (EC 2.3.1.274). Genes: plsX (AQS8620_03002, A0A1Y5TLS9)
  a fatty acyl-[ACP] + phosphate = an acyl phosphate + holo-[ACP] [RHEA:42292]

Pathway: phospholipid metabolism (lipid metabolism) in Aquimixticola soesokkakensis.
